Gut microbiome atlas model msp_0769: Fatty acid biosynthesis
Organism: Agathobaculum butyriciproducens (metagenomic species pangenome msp_0769)
37 reactions.
The model file names no subsystems; reactions are grouped by the subsystem or pathway that their identifiers have in BiGG, VMH, KEGG or MetaCyc, so a group may be only a fragment of its pathway.

1. Acetyl-CoA:carbon-dioxide ligase (ADP-forming), EC 6.4.1.2
   ATP + Acetyl-CoA + H2CO3 <-> ADP + Phosphate + H+ + Malonyl-CoA  (cytosol)

2. malonyl-ACP:[acyl-carrier-protein] transferase, EC 2.3.1.0, 2.3.1.39, 2.3.1.85, 2.3.1.86
   Malonyl-CoA + ACP <-> CoA + Malonyl-acyl-carrierprotein-  (cytosol)

3. Octanoyl-[acyl-carrier protein]:malonyl-[acyl-carrier-protein], EC 2.3.1.41, 2.3.1.85, 2.3.1.86, 2.3.1.179, 2.3.1.180
   H+ + Octanoyl-ACP + Malonyl-acyl-carrierprotein- -> CO2 + 3-oxodecanoyl-acp + ACP  (cytosol)

4. (3R)-3-Hydroxydecanoyl-[acyl-carrier-protein]:NADP+ oxidoreductase, EC 1.1.1.100, 2.3.1.85, 2.3.1.86
   NADPH + H+ + 3-oxodecanoyl-acp -> NADP + (R)-3-Hydroxydecanoyl-[acyl-carrier protein]  (cytosol)

5. (3R)-3-Hydroxybutanoyl-[acyl-carrier-protein] hydro-lyase, EC 2.3.1.85, 2.3.1.86, 4.2.1.58, 4.2.1.60, 4.2.1.61
   (R)-3-Hydroxydecanoyl-[acyl-carrier protein] <-> H2O + (2E)-Decenoyl-[acp]  (cytosol)

6. Decanoyl-[acyl-carrier protein]:malonyl-CoA, EC 1.3.1.9, 2.3.1.86
   NADH + H+ + (2E)-Decenoyl-[acp] -> NAD + Decanoyl-ACP  (cytosol)

7. Decanoyl-[acyl-carrier protein]:malonyl-[acyl-carrier-protein], EC 2.3.1.41, 2.3.1.85, 2.3.1.86, 2.3.1.179, 2.3.1.180
   H+ + Decanoyl-ACP + Malonyl-acyl-carrierprotein- -> CO2 + 3-oxododecanoyl-acp + ACP  (cytosol)

8. (3R)-3-Hydroxydodecanoyl-[acyl-carrier-protein]:NADP+ oxidoreductase, EC 1.1.1.100, 2.3.1.85, 2.3.1.86
   NADPH + H+ + 3-oxododecanoyl-acp -> NADP + D-3-Hydroxydodecanoyl-[acp]  (cytosol)

9. (3R)-3-Hydroxybutanoyl-[acyl-carrier-protein] hydro-lyase, EC 2.3.1.85, 2.3.1.86, 4.2.1.58, 4.2.1.60, 4.2.1.61
   D-3-Hydroxydodecanoyl-[acp] <-> H2O + (2E)-Dodecenoyl-[acp]  (cytosol)

10. Dodecanoyl-[acyl-carrier protein]:malonyl-CoA, EC 1.3.1.9, 2.3.1.86
   NADH + H+ + (2E)-Dodecenoyl-[acp] -> NAD + Dodecanoyl-ACP  (cytosol)

11. dodecanoyl-[acyl-carrier-protein]:malonyl-[acyl-carrier-protein], EC 2.3.1.41, 2.3.1.85, 2.3.1.86, 2.3.1.179, 2.3.1.180
   H+ + Dodecanoyl-ACP + Malonyl-acyl-carrierprotein- -> CO2 + 3-oxotetradecanoyl-acp + ACP  (cytosol)

12. (3R)-3-Hydroxytetradecanoyl-[acyl-carrier-protein]:NADP+, EC 1.1.1.100, 2.3.1.85, 2.3.1.86
   NADPH + H+ + 3-oxotetradecanoyl-acp -> NADP + HMA  (cytosol)

13. (3R)-3-Hydroxypalmitoyl-[acyl-carrier-protein] hydro-lyase, EC 2.3.1.85, 2.3.1.86, 4.2.1.61
   HMA <-> H2O + (2E)-Tetradecenoyl-[acp]  (cytosol)

14. Tetradecanoyl-[acyl-carrier protein]:malonyl-CoA, EC 1.3.1.9, 2.3.1.86
   NADH + H+ + (2E)-Tetradecenoyl-[acp] -> NAD + Myristoyl-ACP  (cytosol)

15. Tetradecanoyl-[acyl-carrier protein]:malonyl-[acyl-carrier-protein], EC 2.3.1.41, 2.3.1.85, 2.3.1.86, 2.3.1.179, 2.3.1.180
   H+ + Myristoyl-ACP + Malonyl-acyl-carrierprotein- -> CO2 + 3-oxohexadecanoyl-acp + ACP  (cytosol)

16. (3R)-3-Hydroxypalmitoyl-[acyl-carrier-protein]:NADP+ oxidoreductase, EC 1.1.1.100, 2.3.1.85, 2.3.1.86
   NADPH + H+ + 3-oxohexadecanoyl-acp -> NADP + R-3-hydroxypalmitoyl-acyl-carrierprotein-  (cytosol)

17. (3R)-3-Hydroxypalmitoyl-[acyl-carrier-protein] hydro-lyase, EC 2.3.1.85, 2.3.1.86, 4.2.1.61
   R-3-hydroxypalmitoyl-acyl-carrierprotein- <-> H2O + (2E)-Hexadecenoyl-[acp]  (cytosol)

18. Hexadecanoyl-[acyl-carrier protein]:malonyl-CoA, EC 1.3.1.9, 2.3.1.86
   NADH + H+ + (2E)-Hexadecenoyl-[acp] -> NAD + hexadecanoyl-acp  (cytosol)

19. Dodecanoyl-[acyl-carrier-protein] hydrolase, EC 3.1.2.21, 3.1.2.14
   H2O + Dodecanoyl-ACP -> H+ + ddca + ACP  (cytosol)

20. fatty-acyl-ACP hydrolase, EC 3.1.2.14, 3.1.2.-
   H2O + Decanoyl-ACP -> H+ + Decanoate + ACP  (cytosol)

21. butyryl-[acyl-carrier protein]:malonyl-[acyl-carrier-protein], EC 2.3.1.41, 2.3.1.85, 2.3.1.86, 2.3.1.179, 2.3.1.180
   H+ + Butyryl-ACP + Malonyl-acyl-carrierprotein- -> CO2 + 3-Oxohexanoyl-[acp] + ACP  (cytosol)

22. (3R)-3-Hydroxyhexanoyl-[acyl-carrier-protein]:NADP+ oxidoreductase, EC 1.1.1.100, 2.3.1.85, 2.3.1.86
   NADPH + H+ + 3-Oxohexanoyl-[acp] -> NADP + D-3-Hydroxyhexanoyl-[acp]  (cytosol)

23. (3R)-3-Hydroxybutanoyl-[acyl-carrier-protein] hydro-lyase, EC 2.3.1.85, 2.3.1.86, 4.2.1.58
   D-3-Hydroxyhexanoyl-[acp] <-> H2O + (2E)-Hexenoyl-[acp]  (cytosol)

24. Hexanoyl-[acyl-carrier protein]:malonyl-CoA, EC 1.3.1.9, 2.3.1.86
   NADH + H+ + (2E)-Hexenoyl-[acp] -> NAD + Hexanoyl-ACP  (cytosol)

25. hexanoyl-[acyl-carrier protein]:malonyl-[acyl-carrier-protein], EC 2.3.1.41, 2.3.1.85, 2.3.1.86, 2.3.1.179, 2.3.1.180
   H+ + Hexanoyl-ACP + Malonyl-acyl-carrierprotein- -> CO2 + 3-oxooctanoyl-acp + ACP  (cytosol)

26. (3R)-3-Hydroxyoctanoyl-[acyl-carrier-protein]:NADP+ oxidoreductase, EC 1.1.1.100, 2.3.1.85, 2.3.1.86
   NADPH + H+ + 3-oxooctanoyl-acp -> NADP + (R)-3-Hydroxyoctanoyl-[acyl-carrier protein]  (cytosol)

27. (3R)-3-Hydroxybutanoyl-[acyl-carrier-protein] hydro-lyase, EC 2.3.1.85, 2.3.1.86, 4.2.1.58, 4.2.1.59, 4.2.1.61
   (R)-3-Hydroxyoctanoyl-[acyl-carrier protein] <-> H2O + (2E)-Octenoyl-[acp]  (cytosol)

28. Octanoyl-[acyl-carrier protein]:malonyl-CoA, EC 1.3.1.9, 2.3.1.86
   NADH + H+ + (2E)-Octenoyl-[acp] -> NAD + Octanoyl-ACP  (cytosol)

29. fatty-acyl-ACP hydrolase, EC 3.1.2.14, 3.1.2.-
   H2O + Octanoyl-ACP -> H+ + octanoate + ACP  (cytosol)

30. Acyl-[acyl-carrier-protein]:malonyl-[acyl-carrier-protein], EC 2.3.1.41, 2.3.1.85, 2.3.1.86, 2.3.1.179, 2.3.1.180
   H+ + Malonyl-acyl-carrierprotein- + Acetyl-ACP -> CO2 + Acetoacetyl-ACP + ACP  (cytosol)

31. (3R)-3-Hydroxybutanoyl-[acyl-carrier protein]:NADP+ oxidoreductase, EC 1.1.1.100, 2.3.1.85, 2.3.1.86
   NADP + (R)-3-Hydroxybutanoyl-[acyl-carrier protein] <-> NADPH + H+ + Acetoacetyl-ACP  (cytosol)

32. Palmitate:CoA ligase (AMP-forming), EC 6.2.1.3
   ATP + CoA + H+ + Palmitate -> PPi + AMP + Palmitoyl-CoA  (cytosol)

33. (3R)-3-Hydroxybutanoyl-[acyl-carrier-protein] hydro-lyase, EC 4.2.1.58
   (R)-3-Hydroxybutanoyl-[acyl-carrier protein] <-> H2O + But-2-enoyl-[acyl-carrier protein]  (cytosol)

34. Butyryl-[acyl-carrier protein]:malonyl-CoA, EC 1.3.1.9, 2.3.1.86
   NADH + H+ + But-2-enoyl-[acyl-carrier protein] -> NAD + Butyryl-ACP  (cytosol)

35. 3oxoacyl-acp reductase (c18:0), EC 1.1.1.100
   NADPH + H+ + 3-Oxostearoyl-[acp] -> NADP + 3-Hydroxystearoyl-[acp]  (cytosol)

36. 3hydroxyacyl-acp dehydratase (c18:0), EC 4.2.1.-
   H2O + (2E)-Octadecenoyl-[acp] -> 3-Hydroxystearoyl-[acp]  (cytosol)

37. rxn07579, EC 1.3.1.-
   NADH + H+ + (2E)-Octadecenoyl-[acp] -> NAD + Stearoyl-[acyl-carrier protein]  (cytosol)